Organism: Tripterygium wilfordii. Proteins placed by automatic annotation (unreviewed entries).

Sub-pathway: L-homoserine from L-aspartate
Step 1 of 3: aspartate kinase (EC 2.7.2.4). Genes: HS088_TW15G01378 (A0A7J7CP47), HS088_TW04G00621 (A0A7J7DQU5)
  L-aspartate + ATP = 4-phospho-L-aspartate + ADP [RHEA:23776]
Step 1 of 3: aspartate kinase (EC 2.7.2.4); homoserine dehydrogenase (EC 1.1.1.3). Genes: HS088_TW22G00766 (A0A7J7BYV3), HS088_TW12G00025 (A0A7J7CXK1)
  L-aspartate + ATP = 4-phospho-L-aspartate + ADP [RHEA:23776]
  L-homoserine + NADP(+) = L-aspartate 4-semialdehyde + NADPH + H(+) [RHEA:15761]
Step 2 of 3: aspartate-semialdehyde dehydrogenase (EC 1.2.1.11). Genes: HS088_TW03G00432 (A0A7J7DUQ5)
  L-aspartate 4-semialdehyde + phosphate + NADP(+) = 4-phospho-L-aspartate + NADPH + H(+) [RHEA:24284]
Step 3 of 3: homoserine dehydrogenase (EC 1.1.1.3). Genes: HS088_TW02G00674 (A0A7J7DZ74)
  L-homoserine + NADP(+) = L-aspartate 4-semialdehyde + NADPH + H(+) [RHEA:15761]

Sub-pathway: L-methionine from L-homocysteine (MetE route)
Step 1 of 1: 5-methyltetrahydropteroyltriglutamate--homocysteine S-methyltransferase (EC 2.1.1.14). Genes: HS088_TW22G01250 (A0A7J7C096), HS088_TW22G01249 (A0A7J7C0A7), HS088_TW07G00528 (A0A7J7DF16), HS088_TW07G00529 (A0A7J7DF96), HS088_TW02G00681 (A0A7J7DZ64)
  5-methyltetrahydropteroyltri-L-glutamate + L-homocysteine = tetrahydropteroyltri-L-glutamate + L-methionine [RHEA:21196]

Pathway: L-methionine biosynthesis via de novo pathway (amino-acid biosynthesis) in Tripterygium wilfordii.
